Vancomycin resistance - Roseivivax sp. THAF197b
KEGG pathway rot01502
Organism: Roseivivax sp. THAF197b (Prokaryotes > Bacteria > Alphaproteobacteria > Roseivivax)
Derived from the reference map by orthology, which does not show that the pathway is active here.
Class: Human Diseases > Drug resistance: antimicrobial

Genes
  ddlB (FIV09_04150): D-alanine--D-alanine ligase [K01921; EC 6.3.2.4]
  alr (FIV09_07615): Alanine racemase [K01775; EC 5.1.1.1]
  murF (FIV09_12395): UDP-N-acetylmuramoyl-tripeptide--D-alanyl-D-alanine ligase [K01929; EC 6.3.2.10]
  mraY (FIV09_12390): Phospho-N-acetylmuramoyl-pentapeptide-transferase [K01000; EC 2.7.8.13]
  murG (FIV09_04125): UDP-N-acetylglucosamine--N-acetylmuramyl-(pentapeptide) pyrophosphoryl-undecaprenol N-acetylglucosamine transferase [K02563; EC 2.4.1.227]
